Thiamine diphosphate biosynthesis in Aeromonas dhakensis

Class: Cofactor biosynthesis. Proteins placed by automatic annotation (unreviewed entries).

Sub-pathway: thiamine phosphate from 4-amino-2-methyl-5-diphosphomethylpyrimidine and 4-methyl-5-(2-phosphoethyl)-thiazole
Step 1 of 1: thiamine phosphate synthase (EC 2.5.1.3). Genes: thiE (HMPREF1171_03933, K1K2H4)
  4-methyl-5-(2-phosphooxyethyl)-thiazole + 4-amino-2-methyl-5-(diphosphooxymethyl)pyrimidine + H(+) = thiamine phosphate + diphosphate [RHEA:22328]
  2-(2-carboxy-4-methylthiazol-5-yl)ethyl phosphate + 4-amino-2-methyl-5-(diphosphooxymethyl)pyrimidine + 2 H(+) = thiamine phosphate + CO2 + diphosphate [RHEA:47848]
  2-[(2R,5Z)-2-carboxy-4-methylthiazol-5(2H)-ylidene]ethyl phosphate + 4-amino-2-methyl-5-(diphosphooxymethyl)pyrimidine + 2 H(+) = thiamine phosphate + CO2 + diphosphate [RHEA:47844]

Sub-pathway: thiamine diphosphate from thiamine phosphate
Step 1 of 1: thiamine-phosphate kinase (EC 2.7.4.16). Genes: thiL (HMPREF1171_00145, K1KDR2)
  thiamine phosphate + ATP = thiamine diphosphate + ADP [RHEA:15913]

Not placed at a step:
Member: tRNA uracil 4-sulfurtransferase (EC 2.8.1.4). Genes: thiI (HMPREF1171_00796, K1KCY9)
  [ThiI sulfur-carrier protein]-S-sulfanyl-L-cysteine + a uridine in tRNA + 2 reduced [2Fe-2S]-[ferredoxin] + ATP + H(+) = [ThiI sulfur-carrier protein]-L-cysteine + a 4-thiouridine in tRNA + 2 oxidized [2Fe-2S]-[ferredoxin] + AMP + diphosphate [RHEA:24176]
  [ThiS sulfur-carrier protein]-C-terminal Gly-Gly-AMP + S-sulfanyl-L-cysteinyl-[cysteine desulfurase] + AH2 = [ThiS sulfur-carrier protein]-C-terminal-Gly-aminoethanethioate + L-cysteinyl-[cysteine desulfurase] + A + AMP + 2 H(+) [RHEA:43340]
Member: phosphomethylpyrimidine synthase (EC 4.1.99.17). Genes: thiC (HMPREF1171_03932, K1JHL6)
  5-amino-1-(5-phospho-beta-D-ribosyl)imidazole + S-adenosyl-L-methionine = 4-amino-2-methyl-5-(phosphooxymethyl)pyrimidine + CO + 5'-deoxyadenosine + formate + L-methionine + 3 H(+) [RHEA:24840]
Member: thiazole synthase (EC 2.8.1.10). Genes: thiG (HMPREF1171_03936, K1JDZ6)
  [ThiS sulfur-carrier protein]-C-terminal-Gly-aminoethanethioate + 2-iminoacetate + 1-deoxy-D-xylulose 5-phosphate = [ThiS sulfur-carrier protein]-C-terminal Gly-Gly + 2-[(2R,5Z)-2-carboxy-4-methylthiazol-5(2H)-ylidene]ethyl phosphate + 2 H2O + H(+) [RHEA:26297]
